Reactions with no subsystem in Leuconostoc citreum LBAE E16
Subsystem of AGORA2 Leuconostoc citreum LBAE E16, a genome-scale metabolic model of Leuconostoc citreum LBAE E16, version 2.01. It holds 1 reaction.

reaction | equation | compartment | EC | gene rule | PMID
bio1 | 0.0030965 10-Formyltetrahydrofolate + 0.0030965 2-Demethylmenaquinone 8 + 0.0030965 5-Methyltetrahydrofolate + 0.0030965 acyl carrier protein + 0.025011 Peptidoglycan polymer (n subunits) + 0.0030965 Adenosylcobalamin + 0.42793 L-alanine + 0.0030965 S-Adenosyl-L-methionine + 0.2467 L-arginine + 0.20083 L-asparagine + 0.20083 L-aspartate + 40.1102 ATP + 0.0030965 calcium(2+) + 0.0030965 Chloride + 0.010648 cardiolipin (tetraoctadecanoyl, n-C18:0) + 0.010648 cardiolipin (14-methyl-hexadecanoyl, anteiso-C17) + 0.010648 cardiolipin (15-methyl-hexadecanoyl, iso-C17) + 0.0030965 CoA + 0.0030965 Co2+ + 0.084104 CTP + 0.0030965 Cu2+ + 0.076147 L-cysteine + 0.019579 dATP + 0.012465 dCTP + 0.012465 dGTP + DNA replication + 0.019579 dTTP + 0.0030965 FAD + 0.0030965 Fe2+ + 0.0030965 Fe3+ + 0.21909 L-glutamine + 0.21909 L-glutamate + 0.50987 Glycine + 0.001806 glycerol teichoic acid (n=45), linked, unsubstituted + 0.001806 glycerol teichoic acid (n=45), linked, D-ala substituted + 0.001806 glycerol teichoic acid (n=45), linked, glucose substituted + 0.0030965 Reduced glutathione + 0.13541 GTP + 35.5403 H2O + 0.079264 L-histidine + 0.2418 L-isoleucine + 0.0030965 potassium + 0.37539 L-leucine + 0.28544 L-lysine + 0.1278 L-methionine + 0.0030965 magnesium + 0.0030965 Mn2+ + 0.0030965 Menaquinone 8 + 0.0030965 NAD+ + 0.0030965 NADP+ + 0.010648 phosphatidylethanolamine (dioctadecanoyl, n-C18:0) + 0.010648 Phosphatidylethanolamine (14-methyl-hexadecanoyl, anteiso-C17) + 0.010648 Phosphatidylethanolamine (15-methyl-hexadecanoyl, iso-C17) + 0.010648 Phosphatidylglycerol (dioctadecanoyl, n-C18:0) + 0.010648 Phosphatidylglycerol (14-methyl-hexadecanoyl, anteiso-C17) + 0.010648 Phosphatidylglycerol (15-methyl-hexadecanoyl, iso-C17) + 0.15452 L-phenylalanine + 0.0030965 Protoheme + 0.18435 L-proline + Protein biosynthesis + 0.0030965 Putrescine + 0.0030965 Pyridoxal 5-phosphate + 0.0030965 Ubiquinone-8 + 0.0030965 Riboflavin + RNA transcription + 0.17946 L-serine + 0.0030965 Siroheme + 0.0030965 sulfate + 0.0030965 Spermidine + 0.001885 minor teichoic acid (acetylgalactosamine glucose phosphate, n=30) + 0.0030965 5,6,7,8-Tetrahydrofolate + 0.0030965 Thiamine diphosphate + 0.21107 L-threonine + 0.047202 L-tryptophan + 0.12068 L-tyrosine + 0.025011 Undecaprenyl diphosphate + 0.090832 UTP + 0.35223 L-valine + 0.0030965 Zinc => 0.025011 Peptidoglycan polymer (n-1 subunits) + 40 ADP + 0.0030965 apoprotein + Produced biomass + 0.0030965 Cobinamide + 0.0030965 5,6-Dimethylbenzimidazole + 40 H+ + 39.9969 phosphate + 0.48461 Diphosphate | cytoplasm | - | - | -